NTNG2: predicted functional interactions
Reactome functional interaction network. Organism: Homo sapiens.

NTNG2 has a predicted functional interaction (classifier score) with LRRC4 (0.93), NTNG1 (0.94).